Amino acid metabolism > biosynthesis > aspartate family > aspartate-derived amino acids > methionine > transsulfuration pathway > cystathionine beta-lyase
Aegilops tauschii, MapMan bin assignment (PLAZA 5.0)

Identifier: 4.1.2.2.6.1.2
Parent bin: Amino acid metabolism > biosynthesis > aspartate family > aspartate-derived amino acids > methionine > transsulfuration pathway

Genes assigned to this bin (1):
- AET7Gv20354800
